Phagosome in Lachancea fermentati
Subsystem of ecModel_batch_curated (Yeast-Species-GEMs, ec_Lachancea_fermentati_GEM), a genome-scale metabolic model of Lachancea fermentati. It holds 18 reactions and 17 genes.

reaction | equation | compartment | EC | gene rule | PMID
r_1085: V-ATPase, Golgi | ATP [cytoplasm] + H+ [cytoplasm] + H2O [cytoplasm] -> ADP [cytoplasm] + 2 H+ [Golgi] + phosphate [cytoplasm] | several | 3.1.-.-, 3.6.3.14 | (A0A1G4MBX5_LACFM and A0A1G4M7L9_LACFM and A0A1G4MFH9_LACFM and A0A1G4MG64_LACFM and A0A1G4MKS7_LACFM and A0A1G4M6N7_LACFM and A0A1G4MFL6_LACFM and A0A1G4MAJ8_LACFM and A0A1G4M6D5_LACFM and A0A1G4MJ48_LACFM and A0A1G4MC45_LACFM and A0A1G4M959_LACFM and A0A1G4M8F6_LACFM) or (A0A1G4MBX5_LACFM and A0A1G4M7L9_LACFM and A0A1G4MFH9_LACFM and A0A1G4MG64_LACFM and A0A1G4MKS7_LACFM and A0A1G4M6N7_LACFM and A0A1G4MFL6_LACFM and A0A1G4MAJ8_LACFM and A0A1G4M6D5_LACFM and A0A1G4MCW3_LACFM and A0A1G4MC45_LACFM and A0A1G4M959_LACFM and A0A1G4M8F6_LACFM) | -
r_1086: V-ATPase, vacuole | ATP [cytoplasm] + H+ [cytoplasm] + H2O [cytoplasm] -> ADP [cytoplasm] + 2 H+ [vacuole] + phosphate [cytoplasm] | several | 3.1.-.-, 3.6.3.14 | (A0A1G4MBX5_LACFM and A0A1G4M7L9_LACFM and A0A1G4MFH9_LACFM and A0A1G4MG64_LACFM and A0A1G4MKS7_LACFM and A0A1G4M6N7_LACFM and A0A1G4MFL6_LACFM and A0A1G4MAJ8_LACFM and A0A1G4M6D5_LACFM and A0A1G4MJ48_LACFM and A0A1G4MC45_LACFM and A0A1G4M959_LACFM and A0A1G4M8F6_LACFM) or (A0A1G4MBX5_LACFM and A0A1G4M7L9_LACFM and A0A1G4MFH9_LACFM and A0A1G4MG64_LACFM and A0A1G4MKS7_LACFM and A0A1G4M6N7_LACFM and A0A1G4MFL6_LACFM and A0A1G4MAJ8_LACFM and A0A1G4M6D5_LACFM and A0A1G4MCW3_LACFM and A0A1G4MC45_LACFM and A0A1G4M959_LACFM and A0A1G4M8F6_LACFM) | -
r_2852No1: phosphatidylinositol 3-kinase (1-16:0, 2-16:1), vacuolar membrane (No1) | 1-phosphatidyl-1D-myo-inositol (1-16:0, 2-16:1) [vacuolar membrane] + ATP [vacuolar membrane] + 0.00035088 prot_A0A1G4MIP2 [cytoplasm] + 0.00035088 prot_A0A1G4MJR0 [cytoplasm] -> H+ [vacuolar membrane] + ADP [vacuolar membrane] + 1-phosphatidyl-1D-myo-inositol 3-phosphate (1-16:0, 2-16:1) [vacuolar membrane] | several | - | A0A1G4MIP2_LACFM and A0A1G4MJR0_LACFM | -
r_2876: PI 3-P 5-kinase (1-16:0, 2-16:1), vacuolar membrane | ATP + 1-phosphatidyl-1D-myo-inositol 3-phosphate (1-16:0, 2-16:1) -> H+ + ADP + 1-phosphatidyl-1D-myo-inositol 3,5-bisphosphate (1-16:0, 2-16:1) | vacuolar membrane | 2.7.1.150 | A0A1G4MFB1_LACFM | -
r_2853No1: phosphatidylinositol 3-kinase (1-16:1, 2-16:1), vacuolar membrane (No1) | ATP [vacuolar membrane] + 1-phosphatidyl-1D-myo-inositol (1-16:1, 2-16:1) [vacuolar membrane] + 0.00035088 prot_A0A1G4MIP2 [cytoplasm] + 0.00035088 prot_A0A1G4MJR0 [cytoplasm] -> H+ [vacuolar membrane] + ADP [vacuolar membrane] + 1-phosphatidyl-1D-myo-inositol 3-phosphate (1-16:1, 2-16:1) [vacuolar membrane] | several | - | A0A1G4MIP2_LACFM and A0A1G4MJR0_LACFM | -
r_2877: PI 3-P 5-kinase (1-16:1, 2-16:1), vacuolar membrane | ATP + 1-phosphatidyl-1D-myo-inositol 3-phosphate (1-16:1, 2-16:1) -> H+ + ADP + 1-phosphatidyl-1D-myo-inositol 3,5-bisphosphate (1-16:1, 2-16:1) | vacuolar membrane | 2.7.1.150 | A0A1G4MFB1_LACFM | -
r_2854No1: phosphatidylinositol 3-kinase (1-18:0, 2-16:1), vacuolar membrane (No1) | ATP [vacuolar membrane] + 1-phosphatidyl-1D-myo-inositol (1-18:0, 2-16:1) [vacuolar membrane] + 0.00035088 prot_A0A1G4MIP2 [cytoplasm] + 0.00035088 prot_A0A1G4MJR0 [cytoplasm] -> H+ [vacuolar membrane] + ADP [vacuolar membrane] + 1-phosphatidyl-1D-myo-inositol 3-phosphate (1-18:0, 2-16:1) [vacuolar membrane] | several | - | A0A1G4MIP2_LACFM and A0A1G4MJR0_LACFM | -
r_2878: PI 3-P 5-kinase (1-18:0, 2-16:1), vacuolar membrane | ATP + 1-phosphatidyl-1D-myo-inositol 3-phosphate (1-18:0, 2-16:1) -> H+ + ADP + 1-phosphatidyl-1D-myo-inositol 3,5-bisphosphate (1-18:0, 2-16:1) | vacuolar membrane | 2.7.1.150 | A0A1G4MFB1_LACFM | -
r_2855No1: phosphatidylinositol 3-kinase (1-18:1, 2-16:1), vacuolar membrane (No1) | ATP [vacuolar membrane] + 1-phosphatidyl-1D-myo-inositol (1-18:1, 2-16:1) [vacuolar membrane] + 0.00035088 prot_A0A1G4MIP2 [cytoplasm] + 0.00035088 prot_A0A1G4MJR0 [cytoplasm] -> H+ [vacuolar membrane] + ADP [vacuolar membrane] + 1-phosphatidyl-1D-myo-inositol 3-phosphate (1-18:1, 2-16:1) [vacuolar membrane] | several | - | A0A1G4MIP2_LACFM and A0A1G4MJR0_LACFM | -
r_2879: PI 3-P 5-kinase (1-18:1, 2-16:1), vacuolar membrane | ATP + 1-phosphatidyl-1D-myo-inositol 3-phosphate (1-18:1, 2-16:1) -> H+ + ADP + 1-phosphatidyl-1D-myo-inositol 3,5-bisphosphate (1-18:1, 2-16:1) | vacuolar membrane | 2.7.1.150 | A0A1G4MFB1_LACFM | -
r_2856No1: phosphatidylinositol 3-kinase (1-16:0, 2-18:1), vacuolar membrane (No1) | ATP [vacuolar membrane] + 1-phosphatidyl-1D-myo-inositol (1-16:0, 2-18:1) [vacuolar membrane] + 0.00035088 prot_A0A1G4MIP2 [cytoplasm] + 0.00035088 prot_A0A1G4MJR0 [cytoplasm] -> H+ [vacuolar membrane] + ADP [vacuolar membrane] + 1-phosphatidyl-1D-myo-inositol 3-phosphate (1-16:0, 2-18:1) [vacuolar membrane] | several | - | A0A1G4MIP2_LACFM and A0A1G4MJR0_LACFM | -
r_2880: PI 3-P 5-kinase (1-16:0, 2-18:1), vacuolar membrane | ATP + 1-phosphatidyl-1D-myo-inositol 3-phosphate (1-16:0, 2-18:1) -> H+ + ADP + 1-phosphatidyl-1D-myo-inositol 3,5-bisphosphate (1-16:0, 2-18:1) | vacuolar membrane | 2.7.1.150 | A0A1G4MFB1_LACFM | -
r_2857No1: phosphatidylinositol 3-kinase (1-16:1, 2-18:1), vacuolar membrane (No1) | ATP [vacuolar membrane] + 1-phosphatidyl-1D-myo-inositol (1-16:1, 2-18:1) [vacuolar membrane] + 0.00035088 prot_A0A1G4MIP2 [cytoplasm] + 0.00035088 prot_A0A1G4MJR0 [cytoplasm] -> H+ [vacuolar membrane] + ADP [vacuolar membrane] + 1-phosphatidyl-1D-myo-inositol 3-phosphate (1-16:1, 2-18:1) [vacuolar membrane] | several | - | A0A1G4MIP2_LACFM and A0A1G4MJR0_LACFM | -
r_2881: PI 3-P 5-kinase (1-16:1, 2-18:1), vacuolar membrane | ATP + 1-phosphatidyl-1D-myo-inositol 3-phosphate (1-16:1, 2-18:1) -> H+ + ADP + 1-phosphatidyl-1D-myo-inositol 3,5-bisphosphate (1-16:1, 2-18:1) | vacuolar membrane | 2.7.1.150 | A0A1G4MFB1_LACFM | -
r_2858No1: phosphatidylinositol 3-kinase (1-18:0, 2-18:1), vacuolar membrane (No1) | ATP [vacuolar membrane] + 1-phosphatidyl-1D-myo-inositol (1-18:0, 2-18:1) [vacuolar membrane] + 0.00035088 prot_A0A1G4MIP2 [cytoplasm] + 0.00035088 prot_A0A1G4MJR0 [cytoplasm] -> H+ [vacuolar membrane] + ADP [vacuolar membrane] + 1-phosphatidyl-1D-myo-inositol 3-phosphate (1-18:0, 2-18:1) [vacuolar membrane] | several | - | A0A1G4MIP2_LACFM and A0A1G4MJR0_LACFM | -
r_2882: PI 3-P 5-kinase (1-18:0, 2-18:1), vacuolar membrane | ATP + 1-phosphatidyl-1D-myo-inositol 3-phosphate (1-18:0, 2-18:1) -> H+ + ADP + 1-phosphatidyl-1D-myo-inositol 3,5-bisphosphate (1-18:0, 2-18:1) | vacuolar membrane | 2.7.1.150 | A0A1G4MFB1_LACFM | -
r_2859No1: phosphatidylinositol 3-kinase (1-18:1, 2-18:1), vacuolar membrane (No1) | ATP [vacuolar membrane] + 1-phosphatidyl-1D-myo-inositol (1-18:1, 2-18:1) [vacuolar membrane] + 0.00035088 prot_A0A1G4MIP2 [cytoplasm] + 0.00035088 prot_A0A1G4MJR0 [cytoplasm] -> H+ [vacuolar membrane] + ADP [vacuolar membrane] + 1-phosphatidyl-1D-myo-inositol 3-phosphate (1-18:1, 2-18:1) [vacuolar membrane] | several | - | A0A1G4MIP2_LACFM and A0A1G4MJR0_LACFM | -
r_2883: PI 3-P 5-kinase (1-18:1, 2-18:1), vacuolar membrane | ATP + 1-phosphatidyl-1D-myo-inositol 3-phosphate (1-18:1, 2-18:1) -> H+ + ADP + 1-phosphatidyl-1D-myo-inositol 3,5-bisphosphate (1-18:1, 2-18:1) | vacuolar membrane | 2.7.1.150 | A0A1G4MFB1_LACFM | -

Genes: A0A1G4MFB1_LACFM, A0A1G4MBX5_LACFM, A0A1G4M7L9_LACFM, A0A1G4MFH9_LACFM, A0A1G4MG64_LACFM, A0A1G4MKS7_LACFM, A0A1G4M6N7_LACFM, A0A1G4MFL6_LACFM, A0A1G4MAJ8_LACFM, A0A1G4M6D5_LACFM, A0A1G4MJ48_LACFM, A0A1G4MC45_LACFM, A0A1G4M959_LACFM, A0A1G4M8F6_LACFM, A0A1G4MCW3_LACFM, A0A1G4MIP2_LACFM, A0A1G4MJR0_LACFM